Organism: Mus musculus
Source: Rat Genome Database disease ontology annotations
Evidence codes: ISO sequence orthology

Genes annotated directly (1):
- Gdf6 (growth differentiation factor 6): ISO from OMIM; ISO from ClinVar PMID:18425797

Disease: multiple synostoses syndrome 4
A multiple synostoses syndrome that is characterized by fusion of carpal and tarsal bones, as well as conductive hearing loss and that has material basis in heterozygous mutation in the GDF6 gene on chromosome 8q22.
Identifier: DOID:0081320
Synonyms: SYNS4
Parent terms: is a multiple synostoses syndrome
